MAPK family signaling cascades

Organism: Saccharomyces cerevisiae
Source: Reactome R-SCE-5683057

Inferred computationally, by protein orthology, from the curated human pathway; names of forms and residue numbers follow that pathway's proteins.

Parent pathway: Signaling Pathways
Child pathways:
- ERK1/ERK2 pathway
- MAPK6/MAPK4 signaling

References, PMID: 17161475, 21167873, 22535895, 21372320

Members (sub-pathways included) (12): CDC14, CDC42, CLA4, CRM1, RAM1, RAM2, RHO5, SKM1, SLT2, SMK1, STE20, YLR118C